L-methionine biosynthesis via salvage pathway in Balaenoptera physalus

Class: Amino-acid biosynthesis. Proteins placed by automatic annotation (unreviewed entries).

Sub-pathway: L-methionine from S-methyl-5-thio-alpha-D-ribose 1-phosphate
Step 2 of 6: methylthioribulose 1-phosphate dehydratase (EC 4.2.1.109). Genes: APIP (E2I00_002316, A0A6A1QHA1)
  5-(methylsulfanyl)-D-ribulose 1-phosphate = 5-methylsulfanyl-2,3-dioxopentyl phosphate + H2O [RHEA:15549]
Step 5 of 6: acireductone dioxygenase (Ni(2+)-requiring) (EC 1.13.11.53); acireductone dioxygenase (Fe(2+)-requiring) (EC 1.13.11.54). Genes: ADI1 (E2I00_014160, A0A643CGC3)
  1,2-dihydroxy-5-(methylsulfanyl)pent-1-en-3-one + O2 = 3-(methylsulfanyl)propanoate + CO + formate + 2 H(+) [RHEA:14161]
  1,2-dihydroxy-5-(methylsulfanyl)pent-1-en-3-one + O2 = 4-methylsulfanyl-2-oxobutanoate + formate + 2 H(+) [RHEA:24504]
